SRR22360834_bin.10 (ParkinsonLab/Chicken_microbiome): Reactions with no subsystem (part 1 of 2)
Organism: Candidatus Heritagella intestinalis
387 reactions and 22 genes.

- H2O [cytosol] + ATP [cytosol] + Thiamin [extracellular space] -> Phosphate [cytosol] + H+ [cytosol] + ADP [cytosol] + Thiamin [cytosol]. thiamine transport via ABC system (EC 7.6.2.p), no gene assigned.
- ATP + Thiamin -> H+ + AMP + TPP in the cytosol. ATP:thiamine diphosphotransferase (EC 2.7.6.2), no gene assigned.
- 36.5026 H2O + 0.00516549 NAD + 0.00516549 NADP + 41.3099 ATP + 0.00516549 FAD + 0.25153 L-Serine + 0.00516549 CoA + 0.302882 L-Glutamate + 0.31049 L-Alanine + 0.475007 Glycine + 0.0652348 GTP + 0.172125 L-Aspartate + 0.172125 L-Asparagine + 0.00729432 Sulfate + 0.00516549 Riboflavin + 0.224428 L-Arginine + 0.131709 L-Methionine + 0.0434226 UTP + 0.0401911 CTP + 0.0660921 L-Cysteine + 0.00516549 Tetrahydrofolate + 0.21682 L-Threonine + 0.302882 L-Glutamine + 0.403209 L-Leucine + 0.00516549 Putrescine + 0.0950965 L-Histidine + 0.357087 L-Valine + 0.186865 L-Proline + 0.00516549 10-Formyltetrahydrofolate + 0.02779 dGTP + 0.313819 L-Isoleucine + 0.375631 L-Lysine + 0.00189231 Bactoprenyl diphosphate + 0.00516549 Heme + 0.00729432 Zn2+ + 0.00729432 Co2+ + 0.00729432 fe3 + 0.00516549 ACP + 0.00729432 Ca2+ + 0.00729432 Cu2+ + 0.00729432 Fe2+ + 0.00729432 K+ + 0.00516549 GSH + 0.00729432 Cl- + 0.0142772 dATP + 0.0142772 TTP + 0.02779 dCTP + 0.204458 L-Phenylalanine + 0.0632392 L-Tryptophan + 0.128856 L-Tyrosine + 0.00729432 Mg + 0.00729432 Mn2+ + 0.00516549 S-Adenosyl-L-methionine + 0.00516549 TPP + 0.00516549 Spermidine + 0.00516549 5-Methyltetrahydrofolate + 0.00516549 Pyridoxal phosphate + 0.00516549 Calomide + 0.00516549 Siroheme + 0.00868944 Phosphatidylglycerol dioctadecanoyl + 0.00868944 Stearoylcardiolipin (B. subtilis) + 0.00868944 Diisoheptadecanoylphosphatidylglycerol + 0.00868944 Isoheptadecanoylcardiolipin (B. subtilis) + 0.00868944 Dianteisoheptadecanoylphosphatidylglycerol + 0.00868944 Anteisoheptadecanoylcardiolipin (B. subtilis) + 0.00868944 phosphatidylethanolamine dioctadecanoyl + 0.00868944 Dianteisoheptadecanoylphosphatidylethanolamine + 0.00868944 Diisoheptadecanoylphosphatidylethanolamine + 0.00189231 tcam + 0.00189231 Peptidoglycan polymer (n subunits) + 0.00189231 glycerol teichoic acid (n=45), linked, unsubstituted + 0.00189231 glycerol teichoic acid (n=45), linked, D-ala substituted + 0.00189231 glycerol teichoic acid (n=45), linked, glucose substituted + 0.00189231 Stearoyllipoteichoic acid (n=24), linked, unsubstituted + 0.00189231 Isoheptadecanoyllipoteichoic acid (n=24), linked, unsubstituted + 0.00189231 Anteisoheptadecanoyllipoteichoic acid (n=24), linked, unsubstituted + 0.00189231 Stearoyllipoteichoic acid (n=24), linked, glucose substituted + 0.00189231 Isoheptadecanoyllipoteichoic acid (n=24), linked, glucose substituted + 0.00189231 Anteisoheptadecanoyllipoteichoic acid (n=24), linked, glucose substituted + 0.00189231 Stearoyllipoteichoic acid (n=24), linked, N-acetyl-D-glucosamine + 0.00189231 Isoheptadecanoyllipoteichoic acid (n=24), linked, N-acetyl-D-glucosamine + 0.00189231 Anteisoheptadecanoyllipoteichoic acid (n=24), linked, N-acetyl-D-glucosamine + 0.00189231 Stearoyllipoteichoic acid (n=24), linked, D-alanine substituted + 0.00189231 Isoheptadecanoyllipoteichoic acid (n=24), linked, D-alanine substituted + 0.00189231 Anteisoheptadecanoyllipoteichoic acid (n=24), linked, D-alanine substituted -> 0.285898 PPi + 41.2497 Phosphate + 41.257 H+ + 41.257 ADP + 0.00516549 apo-ACP + 0.00516549 Dimethylbenzimidazole + 0.00516549 Cobinamide + 0.00756924 Peptidoglycan polymer (n-1 subunits) + Biomass in the cytosol. Bacterial Gram-positive biomass reaction, no gene assigned.
- Nicotinate ribonucleotide + Dimethylbenzimidazole <-> H+ + Niacin + alpha-Ribazole 5'-phosphate in the cytosol. Nicotinate-nucleotide:dimethylbenzimidazole phospho-D-ribosyltransferase (EC 2.4.2.21), no gene assigned.
- H2O + alpha-Ribazole 5'-phosphate -> Phosphate + alpha-Ribazole in the cytosol. alpha-ribazole 5-phosphate phosphatase (EC 3.1.3.73), no gene assigned.
- alpha-Ribazole + Adenosylcobinamide-GDP <-> H+ + GMP + Calomide in the cytosol. Adenosylcobalamin 5'-phosphate synthase (EC 2.7.8.26), no gene assigned.
- ATP + Cobinamide <-> Triphosphate + Adenosyl cobinamide in the cytosol. ATP:cobinamide Cobeta-adenosyltransferase (EC 2.5.1.17), no gene assigned.
- GTP + Adenosyl cobinamide -> H+ + GDP + Adenosyl cobinamide phosphate in the cytosol. rxn04413 (EC 2.7.1.156), no gene assigned.
- GTP + Adenosyl cobinamide phosphate <-> PPi + Adenosylcobinamide-GDP in the cytosol. Adenosyl cobinamide phosphate guanyltransferase (EC 2.7.7.62), no gene assigned.
- CoA + apo-ACP <-> H+ + Adenosine 3-5-bisphosphate + ACP in the cytosol. CoA:apo-[acyl-carrier-protein] pantetheinephosphotransferase (EC 2.7.8.7), no gene assigned.
- H2O + Adenosine 3-5-bisphosphate -> Phosphate + AMP in the cytosol. Adenosine 3',5'-bisphosphate 3'-phosphohydrolase (EC 3.1.3.7), no gene assigned.
- Peptidoglycan polymer (n-1 subunits) + Prenol-45n teichoic acid <-> H+ + glycerol teichoic acid (n=45), linked, unsubstituted + Undecaprenylphosphate in the cytosol. Teichoic acid (unsubstituted) export (EC 7.5.2.4, 3.6.3.40), no gene assigned.
- UDP-N-acetylmuramoyl-L-alanyl-D-glutamyl-6-carboxy-L-lysyl-D-alanyl- D-alanine + Undecaprenylphosphate <-> UMP + Undecaprenyl-diphospho-N-acetylmuramoyl-L-alanyl-D-glutamyl-meso-2-6-diaminopimeloyl-D-alanyl-D-alanine in the cytosol. UDP-N-acetylmuramoyl-L-alanyl-gamma-D-glutamyl-meso-2,6-diaminopimeloyl-D-alanyl-D-alanine:undecaprenyl-phosphate phospho-N-acetylmuramoyl-pentapeptide-transferase (EC 2.7.8.13), no gene assigned.
- UDP-N-acetylglucosamine + Undecaprenylphosphate <-> UMP + Undecaprenyl diphospho N-acetyl-glucosamine in the cytosol. UDP-N-acetyl-D-glucosamine:undecaprenyl-phosphate N-acetyl-D-glucosamine phosphotransferase (EC 2.7.8.33), no gene assigned.
- H2O + 30 UDP-glucose + 30 UDP-N-acetyl-D-galactosamine <-> 30 H+ + 30 UMP + 30 UDP + tcam in the cytosol. TECA4S, no gene assigned.
- UDP-N-acetyl-D-mannosamine + Undecaprenyl diphospho N-acetyl-glucosamine <-> UDP + N-Acetyl-beta-D-mannosaminyl-1,4-N-acetyl-D- glucosaminyldiphosphoundecaprenol in the cytosol. UDP-N-acetyl-D-mannosamine:N-acetyl-beta-D-glucosaminyldiphosphoundecaprenol beta-1,4-N-acetylmannosaminyltransferase (EC 2.4.1.187), no gene assigned.
- 45 CDPglycerol + N-Acetyl-beta-D-mannosaminyl-1,4-N-acetyl-D- glucosaminyldiphosphoundecaprenol <-> 45 H+ + 45 CMP + Prenol-45n teichoic acid in the cytosol. CDP-glycerol:poly(glycerophosphate) glycerophosphotransferase (EC 2.7.8.12), no gene assigned.
- 45 ATP + 45 D-Alanine + Prenol-45n teichoic acid -> 45 PPi + 90 H+ + 45 AMP + Prenol-45n teichoic acid-alanine substituted in the cytosol. D-alanine-poly(phosphoribitol) ligase (EC 6.1.1.13), no gene assigned.
- Peptidoglycan polymer (n-1 subunits) + Prenol-45n teichoic acid-alanine substituted <-> H+ + glycerol teichoic acid (n=45), linked, D-ala substituted + Undecaprenylphosphate in the cytosol. Teichoic acid (D-alanine substituted) export (EC 7.5.2.4, 3.6.3.40), no gene assigned.
- Peptidoglycan polymer (n-1 subunits) + Prenol-45n teichoic acid-glucose substituted <-> H+ + glycerol teichoic acid (n=45), linked, glucose substituted + Undecaprenylphosphate in the cytosol. Teichoic acid (glucose substituted) export (EC 7.5.2.4, 3.6.3.40), no gene assigned.
- 45 UDP-glucose + Prenol-45n teichoic acid <-> 45 UDP + Prenol-45n teichoic acid-glucose substituted in the cytosol. Poly(glycerol-phosphate) alpha-glucosyltransferase (EC 2.4.1.52), no gene assigned.
- Undecaprenyl-diphospho-N-acetylmuramoyl--N-acetylglucosamine-L-ala-D-glu-meso-2-6-diaminopimeloyl-D-ala-D-ala + Peptidoglycan polymer (n-1 subunits) <-> Bactoprenyl diphosphate + Peptidoglycan polymer (n subunits) in the cytosol. Peptidoglycan subunit synthesis, no gene assigned.
- H2O + Bactoprenyl diphosphate -> Phosphate + 2 H+ + Undecaprenylphosphate in the cytosol. Undecaprenyl-diphosphate phosphohydrolase (EC 3.6.1.27), no gene assigned.
- Thiamin [extracellular space] + H+ [extracellular space] <-> H+ [cytosol] + Thiamin [cytosol]. Thiamine transporter, no gene assigned.
- H+ [extracellular space] + Uracil [extracellular space] <-> H+ [cytosol] + Uracil [cytosol]. Uracil permease (EC 2.A.40.-.-), encoded by k141_15887_2740_1412 or k141_39491_721_2247.
- H+ [extracellular space] + Uracil [periplasm] <-> H+ [cytosol] + Uracil [cytosol]. transport of uracil [extraorganism-cytosol](secondary symport), encoded by k141_15887_2740_1412 or k141_39491_721_2247.
- H+ [extracellular space] + XAN [extracellular space] <-> H+ [cytosol] + XAN [cytosol]. Xanthine ion-coupled transport (EC 2.A.40.-.-), encoded by k141_39491_721_2247.
- H+ [extracellular space] + XAN [periplasm] <-> H+ [cytosol] + XAN [cytosol]. transport of xanthine [extraorganism-cytosol](secondary symport), encoded by k141_39491_721_2247.
- H2O + Xanthosine <-> XAN + D-Ribose in the cytosol. Xanthosine ribohydrolase (EC 3.2.2.1), no gene assigned.
- H2O [cytosol] + ATP [cytosol] + D-Ribose [cytosol] -> Phosphate [cytosol] + H+ [cytosol] + ADP [cytosol] + D-Ribose [extracellular space]. D-ribose transport out via ABC system (EC 3.A.1.2.-), no gene assigned.
- H2O [cytosol] + ATP [cytosol] + D-Ribose [extracellular space] -> Phosphate [cytosol] + H+ [cytosol] + ADP [cytosol] + D-Ribose [cytosol]. monosaccharide-transporting ATPase (EC 3.6.3.17), no gene assigned.
- H+ [extracellular space] + Guanosine [extracellular space] <-> H+ [cytosol] + Guanosine [cytosol]. Guanosine ion-coupled transport, encoded by k141_78260_550_2241.
- H+ [extracellular space] + Guanosine [periplasm] <-> H+ [cytosol] + Guanosine [cytosol]. transport of guanosine [extraorganism-cytosol](secondary symport), encoded by k141_78260_550_2241.
- 3 H+ [extracellular space] + Citrate [extracellular space] <-> 3 H+ [cytosol] + Citrate [cytosol]. Transport of citrate, extracellular (EC 2.A.1.6.-), encoded by k141_50657_1541_228.
- H+ [extracellular space] + Citrate [periplasm] <-> H+ [cytosol] + Citrate [cytosol]. transport of citrate [extraorganism-cytosol](secondary symport), encoded by k141_50657_1541_228.
- L-Alanine [extracellular space] + Na+ [extracellular space] <-> L-Alanine [cytosol] + Na+ [cytosol]. Alanine-Sodium symporter, encoded by k141_68288_149_1411.
- H+ [extracellular space] + L-Alanine [extracellular space] <-> H+ [cytosol] + L-Alanine [cytosol]. L-alanine transport in via proton symport, encoded by k141_68288_149_1411.
- ATP + L-Alanine + UDP-MurNAc -> Phosphate + H+ + ADP + UDP-N-acetylmuramoyl-L-alanine in the cytosol. UDP-N-acetylmuramate:L-alanine ligase (ADP-forming) (EC 6.3.2.8), no gene assigned.
- Pyruvate + Taurine <-> L-Alanine + Sulfoacetaldehyde in the cytosol. taurine:pyruvate aminotransferase (EC 2.6.1.77), no gene assigned.
- Riboflavin [extracellular space] <-> Riboflavin [cytosol]. Riboflavin permease, encoded by k141_54714_617_1456.
- Glucose-1-phosphate + Riboflavin <-> FMN + D-Glucose in the cytosol. D-Glucose-1-phosphate:riboflavin 5'-phosphotransferase (EC 2.7.1.42), no gene assigned.
- Phosphate + Maltose <-> Glucose-1-phosphate + D-Glucose in the cytosol. rxn11139, no gene assigned.
- ATP + FMN <-> PPi + FAD in the cytosol. ATP:FMN adenylyltransferase (EC 2.7.7.2), no gene assigned.
- ATP + Riboflavin -> H+ + ADP + FMN in the cytosol. ATP:riboflavin 5'-phosphotransferase (EC 2.7.1.26), no gene assigned.
- H+ [extracellular space] + Inosine [extracellular space] <-> H+ [cytosol] + Inosine [cytosol]. INSt2r, encoded by k141_78260_550_2241.
- H+ [extracellular space] + Inosine [periplasm] <-> H+ [cytosol] + Inosine [cytosol]. transport of inosine [extraorganism-cytosol](secondary symport), encoded by k141_78260_550_2241.
- H+ [extracellular space] + Adenosine [extracellular space] <-> H+ [cytosol] + Adenosine [cytosol]. ADNt2r, encoded by k141_78260_550_2241.
- H+ [extracellular space] + Adenosine [periplasm] <-> H+ [cytosol] + Adenosine [cytosol]. transport of adenosine [extraorganism-cytosol](secondary symport), encoded by k141_78260_550_2241.
- H2O + S-Adenosyl-homocysteine <-> Adenosine + Homocysteine in the cytosol. S-Adenosyl-L-homocysteine hydrolase (EC 3.3.1.1), no gene assigned.
- Homocysteine <-> H+ + H2S + 2-Aminobut-2-enoate in the cytosol. L-homocysteine hydrogen-sulfide-lyase (EC 4.4.1.2), no gene assigned.
- H+ [cytosol] + H2S [cytosol] <-> H+ [extracellular space] + H2S [extracellular space]. h2s transport (periplasm), no gene assigned.
- H+ + L-Serine + H2S <-> H2O + L-Cysteine in the cytosol. L-serine hydro-lyase (adding hydrogen sulfide, L-cysteine-forming) (EC 4.2.1.22, 4.2.1.21), no gene assigned.
- ATP + L-Glutamate + L-Cysteine -> Phosphate + H+ + ADP + gamma-Glutamylcysteine in the cytosol. L-Glutamate:L-cysteine gamma-ligase (ADP-forming) (EC 6.3.2.2), no gene assigned.
- ATP + Glycine + gamma-Glutamylcysteine -> Phosphate + H+ + ADP + GSH in the cytosol. gamma-L-Glutamyl-L-cysteine:glycine ligase (ADP-forming) (EC 6.3.2.3), no gene assigned.
- NADP + 2 GSH <-> H+ + NADPH + Oxidized glutathione in the cytosol. glutathione:NADP+ oxidoreductase (EC 1.6.4.2, 1.8.1.7), no gene assigned.
- H+ [extracellular space] + L-Cysteine [extracellular space] <-> H+ [cytosol] + L-Cysteine [cytosol]. L-cysteine reversible transport via proton symport, no gene assigned.
- H2O + Adenosine -> Adenine + D-Ribose in the cytosol. Adenosine ribohydrolase (EC 3.2.2.1), no gene assigned.
- NH3 [extracellular space] <-> NH3 [cytosol]. Ammonia transport via diffusion, encoded by k141_6785_5141_6349.
- H2O [cytosol] + ATP [cytosol] + Fe2+ [extracellular space] -> Phosphate [cytosol] + H+ [cytosol] + ADP [cytosol] + Fe2+ [cytosol]. iron (II) transport via ABC system, encoded by k141_43781_7362_8681 or k141_78260_2285_3979.
- Fe2+ + Protoporphyrin <-> 2 H+ + Heme in the cytosol. protoheme ferro-lyase (protoporphyrin-forming) (EC 4.99.1.1), no gene assigned.
- H2O [cytosol] + ATP [cytosol] + Heme [cytosol] -> Phosphate [cytosol] + H+ [cytosol] + ADP [cytosol] + Heme [extracellular space]. heme-transporting ATPase (EC 3.6.3.41), encoded by k141_78260_2285_3979.
- H2O [cytosol] + ATP [cytosol] + Heme [extracellular space] -> Phosphate [cytosol] + H+ [cytosol] + ADP [cytosol] + Heme [cytosol]. Heme transport via ABC system, encoded by k141_78260_2285_3979.
- Fe2+ + Sirohydrochlorin <-> 2 H+ + Siroheme in the cytosol. sirohydrochlorin ferrochelatase, no gene assigned.
- H+ [extracellular space] + Glycine [extracellular space] <-> H+ [cytosol] + Glycine [cytosol]. glycine transport in/out via proton symport (EC 2.A.3.1.-), encoded by k141_68288_155_1471.
- Na+ [extracellular space] + Glycine [extracellular space] <-> Glycine [cytosol] + Na+ [cytosol]. glycine transport in via sodium symport (periplasm), encoded by k141_68288_155_1471.
- Glycine + S-Adenosyl-L-methionine <-> H+ + S-Adenosyl-homocysteine + Sarcosine in the cytosol. S-Adenosyl-L-methionine:glycine N-methyltransferase (EC 2.1.1.20), no gene assigned.
- 2 S-Adenosyl-L-methionine + UroporphyrinogenIII <-> H+ + 2 S-Adenosyl-homocysteine + Precorrin 2 in the cytosol. S-Adenosyl-L-methionine:uroporphyrin-III C-methyltransferase (EC 2.1.1.107), no gene assigned.
- H+ + S-Adenosyl-homocysteine + BET -> S-Adenosyl-L-methionine + Dimethylglycine in the cytosol. S-adenosyl-L-methionine:N,N-dimethylglycine N-methyltransferase (EC 2.1.1.-, 2.1.1.157, 2.1.1.161), no gene assigned.
- 2 S-Adenosyl-L-methionine + CoproporphyrinogenIII -> 2 CO2 + 2 L-Methionine + ProtoporphyrinogenIX + 2 5'-Deoxyadenosine in the cytosol. coproporphyrinogen-III:S-adenosyl-L-methionine oxidoreductase(decarboxylating) (EC 1.3.98.3), no gene assigned.
- H+ [extracellular space] + L-Methionine [extracellular space] <-> H+ [cytosol] + L-Methionine [cytosol]. L-methionine reversible transport via proton symport, no gene assigned.
- 3 Fumarate + ProtoporphyrinogenIX -> Protoporphyrin + 3 Succinate in the cytosol. protoporphyrinogen oxidase (anaerobic) (EC 1.3.3.4), no gene assigned.
- Propionyl-CoA + Succinate <-> Propionate + Succinyl-CoA in the cytosol. Propanoyl-CoA: succinate CoA-transferase (EC 2.8.3.-), no gene assigned.
- H+ + Glycine + Succinyl-CoA -> CO2 + CoA + 5-Aminolevulinate in the cytosol. Succinyl-CoA:glycine C-succinyl-transferase(decarboxylating) (EC 2.3.1.37), no gene assigned.
- 2 5-Aminolevulinate -> 2 H2O + H+ + Porphobilinogen in the cytosol. 5-aminolevulinate hydro-lyase (adding 5-aminolevulinate and cyclizing; porphobilinogen-forming) (EC 4.2.1.24), no gene assigned.
- H2O + 4 Porphobilinogen -> 4 NH3 + Hydroxymethylbilane in the cytosol. porphobilinogen:(4-[2-carboxyethyl]-3-[carboxymethyl]pyrrol-2-yl)methyltransferase (hydrolysing) (EC 2.5.1.61, 4.3.1.8), no gene assigned.
- Hydroxymethylbilane <-> H2O + UroporphyrinogenIII in the cytosol. Hydroxymethylbilane hydro-lyase(cyclizing) (EC 4.2.1.75), no gene assigned.
- 4 H+ + UroporphyrinogenIII -> 4 CO2 + CoproporphyrinogenIII in the cytosol. Uroporphyrinogen-III carboxy-lyase (EC 4.1.1.37), no gene assigned.
- H+ [extracellular space] + Propionate [extracellular space] <-> H+ [cytosol] + Propionate [cytosol]. propionate transp or t in via proton symp or t (EC 2.A.20.-.-), no gene assigned.
- Phosphate + 5'-Deoxyadenosine -> Adenine + 5-Deoxyribose-1-phosphate in the cytosol. 5-deoxyadenosine phosphorylase (EC 2.4.2.28), no gene assigned.
- 5-Deoxyribose-1-phosphate <-> 5-deoxy-D-ribulose-1-phosphate-c0 in the cytosol. S-methyl-5-thioribose-1-phosphate isomerase, no gene assigned.
- 5-deoxy-D-ribulose-1-phosphate-c0 <-> Acetaldehyde + Glycerone-phosphate in the cytosol. 5-deoxyribulose-1-phosphate aldolase (EC 4.1.2.62), no gene assigned.
- Acetaldehyde [cytosol] <-> Acetaldehyde [extracellular space]. acetaldehyde transport via diffusion (extracellular to periplasm), no gene assigned.
- H+ + NADH + Glycerone-phosphate -> NAD + Glycerol-3-phosphate in the cytosol. sn-Glycerol-3-phosphate:NAD+ 2-oxidoreductase (EC 1.1.1.94), no gene assigned.
- CTP + Glycerol-3-phosphate <-> PPi + CDPglycerol in the cytosol. CTP:sn-glycerol-3-phosphate cytidylyltransferase (EC 2.7.7.39), no gene assigned.
- 24 CDPglycerol + Diglucosyl-1,2 distearoylglycerol <-> 24 H+ + 24 CMP + Stearoyllipoteichoic acid (n=24), linked, unsubstituted in the cytosol. stearoyl-lipoteichoic acid synthesis (n=24), linked, unsubstituted (EC 2.7.8.12), no gene assigned.
- 24 UDP-glucose + Stearoyllipoteichoic acid (n=24), linked, unsubstituted <-> 24 UDP + Stearoyllipoteichoic acid (n=24), linked, glucose substituted in the cytosol. stearoyl-lipoteichoic acid synthesis (n=24), linked, glucose substituted (EC 2.4.1.52), no gene assigned.
- 24 UDP-N-acetylglucosamine + Stearoyllipoteichoic acid (n=24), linked, unsubstituted <-> 24 UDP + Stearoyllipoteichoic acid (n=24), linked, N-acetyl-D-glucosamine in the cytosol. stearoyl-lipoteichoic acid synthesis (n=24), linked, N-acetylglucosamine substituted (EC 2.7.8.-), no gene assigned.
- 24 ATP + 24 D-Alanine + Stearoyllipoteichoic acid (n=24), linked, unsubstituted -> 24 PPi + 48 H+ + 24 AMP + Stearoyllipoteichoic acid (n=24), linked, D-alanine substituted in the cytosol. stearoyl-lipoteichoic acid synthesis (n=24), unlinked, D-alanine substituted, no gene assigned.
- 24 CDPglycerol + Diglucosyl-1,2 diisoheptadecanoylglycerol <-> 24 H+ + 24 CMP + Isoheptadecanoyllipoteichoic acid (n=24), linked, unsubstituted in the cytosol. isoheptadecanoyl-lipoteichoic acid synthesis (n=24), linked, unsubstituted (EC 2.7.8.12), no gene assigned.
- 24 UDP-glucose + Isoheptadecanoyllipoteichoic acid (n=24), linked, unsubstituted <-> 24 UDP + Isoheptadecanoyllipoteichoic acid (n=24), linked, glucose substituted in the cytosol. isoheptadecanoyl-lipoteichoic acid synthesis (n=24), linked, glucose substituted (EC 2.4.1.52), no gene assigned.
- 24 UDP-N-acetylglucosamine + Isoheptadecanoyllipoteichoic acid (n=24), linked, unsubstituted <-> 24 UDP + Isoheptadecanoyllipoteichoic acid (n=24), linked, N-acetyl-D-glucosamine in the cytosol. isoheptadecanoyl-lipoteichoic acid synthesis (n=24), linked, N-acetylglucosamine substituted (EC 2.7.8.-), no gene assigned.
- 24 ATP + 24 D-Alanine + Isoheptadecanoyllipoteichoic acid (n=24), linked, unsubstituted -> 24 PPi + 48 H+ + 24 AMP + Isoheptadecanoyllipoteichoic acid (n=24), linked, D-alanine substituted in the cytosol. isoheptadecanoyl-lipoteichoic acid synthesis (n=24), unlinked, D-alanine substituted, no gene assigned.
- 24 CDPglycerol + Diglucosyl-1,2 dianteisoheptadecanoylglycerol <-> 24 H+ + 24 CMP + Anteisoheptadecanoyllipoteichoic acid (n=24), linked, unsubstituted in the cytosol. anteisoheptadecanoyl-lipoteichoic acid synthesis (n=24), linked, unsubstituted (EC 2.7.8.12), no gene assigned.
- 24 UDP-glucose + Anteisoheptadecanoyllipoteichoic acid (n=24), linked, unsubstituted <-> 24 UDP + Anteisoheptadecanoyllipoteichoic acid (n=24), linked, glucose substituted in the cytosol. anteisoheptadecanoyl-lipoteichoic acid synthesis (n=24), linked, glucose substituted (EC 2.4.1.52), no gene assigned.
- 24 UDP-N-acetylglucosamine + Anteisoheptadecanoyllipoteichoic acid (n=24), linked, unsubstituted <-> 24 UDP + Anteisoheptadecanoyllipoteichoic acid (n=24), linked, N-acetyl-D-glucosamine in the cytosol. anteisoheptadecanoyl-lipoteichoic acid synthesis (n=24), linked, N-acetylglucosamine substituted (EC 2.7.8.-), no gene assigned.
- 24 ATP + 24 D-Alanine + Anteisoheptadecanoyllipoteichoic acid (n=24), linked, unsubstituted -> 24 PPi + 48 H+ + 24 AMP + Anteisoheptadecanoyllipoteichoic acid (n=24), linked, D-alanine substituted in the cytosol. anteisoheptadecanoyl-lipoteichoic acid synthesis (n=24), unlinked, D-alanine substituted, no gene assigned.
- Glycerol-3-phosphate + CDP-1,2-dioctadecanoylglycerol -> CMP + Phosphatidylglycerophosphate dioctadecanoyl in the cytosol. Phosphatidylglycerol synthase (n-C18:0) (EC 2.7.8.5), no gene assigned.
- H2O + Phosphatidylglycerophosphate dioctadecanoyl -> Phosphate + H+ + Phosphatidylglycerol dioctadecanoyl in the cytosol. phosphatidylglycerol phosphate phosphatase (n-C18:0) (EC 3.1.3.27), no gene assigned.
- 2 Phosphatidylglycerol dioctadecanoyl <-> Glycerol + Stearoylcardiolipin (B. subtilis) in the cytosol. stearoyl-cardiolipin synthase, no gene assigned.
- Glycerol [cytosol] <-> Glycerol [extracellular space]. glycerol transport in/out via diffusion reversible, no gene assigned.
- 2 Diisoheptadecanoylphosphatidylglycerol <-> Glycerol + Isoheptadecanoylcardiolipin (B. subtilis) in the cytosol. isoheptadecanoyl-cardiolipin synthase, no gene assigned.
- 2 Dianteisoheptadecanoylphosphatidylglycerol <-> Glycerol + Anteisoheptadecanoylcardiolipin (B. subtilis) in the cytosol. anteisoheptadecanoyl-cardiolipin synthase, no gene assigned.
- Glycerol -> H2O + D-Lactaldehyde in the cytosol. Glycerol hydro-lyase (EC 4.2.1.30), no gene assigned.
- Glycerol-3-phosphate + strcoa -> CoA + 1-octadecanoyl-sn-glycerol 3-phosphate in the cytosol. acyl-CoA:sn-glycerol-3-phosphate 1-O-acyltransferase (EC 2.3.1.15), no gene assigned.
- H+ + strcoa + 1-octadecanoyl-sn-glycerol 3-phosphate -> CoA + 1,2-dioctadecanoyl-sn-glycerol 3-phosphate in the cytosol. stearoyl-1-acylglycerol-3-phosphate O-acyltransferase (EC 2.3.1.51), no gene assigned.
- CTP + 1,2-dioctadecanoyl-sn-glycerol 3-phosphate -> PPi + H+ + CDP-1,2-dioctadecanoylglycerol in the cytosol. CDP-diacylglycerol synthetase (n-C18:0) (EC 2.7.7.41), no gene assigned.
- L-Serine + CDP-1,2-dioctadecanoylglycerol -> 2 H+ + CMP + phosphatidylserine dioctadecanoyl in the cytosol. Phosphatidylserine syntase (n-C18:0) (EC 2.7.8.8), no gene assigned.
- 2 H+ + phosphatidylserine dioctadecanoyl -> CO2 + phosphatidylethanolamine dioctadecanoyl in the cytosol. Phosphatidylserine decarboxylase (n-C18:0) (EC 4.1.1.65), no gene assigned.
- H2O + 1,2-dioctadecanoyl-sn-glycerol 3-phosphate -> Phosphate + H+ + 1,2-Diacyl-sn-glycerol dioctadecanoyl in the cytosol. Phosphatidate phosphatase (n-C18:0) (EC 3.1.3.4), no gene assigned.
- UDP-glucose + 1,2-Diacyl-sn-glycerol dioctadecanoyl <-> UDP + Monoglucosyl-1,2 distearoylglycerol in the cytosol. stearoyl-UDP-glucosyltransferase (monoglucosyl), no gene assigned.
- UDP-glucose + Monoglucosyl-1,2 distearoylglycerol <-> UDP + Diglucosyl-1,2 distearoylglycerol in the cytosol. stearoyl-UDP-glucosyltransferase (diglucosyl), no gene assigned.
- Glycerol-3-phosphate + fa11coa -> CoA + 1-isoheptadecanoyl-sn-glycerol 3-phosphate in the cytosol. isoheptadecanoyl-glycerol-3-phosphate O-acyltransferase (EC 2.3.1.15), no gene assigned.
- fa11coa + 1-isoheptadecanoyl-sn-glycerol 3-phosphate -> H+ + CoA + 1,2-diisoheptadecanoyl-sn-glycerol 3-phosphate in the cytosol. isoheptadecanoyl-1-acylglycerol-3-phosphate O-acyltransferase (EC 2.3.1.51), no gene assigned.
- CTP + 1,2-diisoheptadecanoyl-sn-glycerol 3-phosphate <-> PPi + H+ + CDP-1,2-diisoheptadecanoylglycerol in the cytosol. isoheptadecanoyl-phosphatidate cytidylyltransferase (EC 2.7.7.41), no gene assigned.
- L-Serine + CDP-1,2-diisoheptadecanoylglycerol -> 2 H+ + CMP + Diisoheptadecanoylphosphatidylserine in the cytosol. isoheptadecanoyl-CDPdiacylglycerol-serine O-phosphatidyltransferase (EC 2.7.8.8), no gene assigned.
- 2 H+ + Diisoheptadecanoylphosphatidylserine <-> CO2 + Diisoheptadecanoylphosphatidylethanolamine in the cytosol. isoheptadecanoyl-phosphatidylserine decarboxylase (EC 4.1.1.65), no gene assigned.
- Glycerol-3-phosphate + CDP-1,2-diisoheptadecanoylglycerol <-> CMP + Diisoheptadecanoylphosphatidylglycerophosphate in the cytosol. isoheptadecanoyl-CDPdiacylglycerol:sn-glycerol-3-phosphate 3-phosphatidyltransferase (EC 2.7.8.5), no gene assigned.
- H2O + Diisoheptadecanoylphosphatidylglycerophosphate -> Phosphate + H+ + Diisoheptadecanoylphosphatidylglycerol in the cytosol. isoheptadecanoyl-Phosphatidylglycerophosphate phosphohydrolase (EC 3.1.3.27), no gene assigned.
- H2O + 1,2-diisoheptadecanoyl-sn-glycerol 3-phosphate -> Phosphate + H+ + 1,2-Diisoheptadecanoyl-sn-glycerol in the cytosol. isoheptadecanoyl-phosphatidic acid phosphatase (EC 3.1.3.4), no gene assigned.
- UDP-glucose + 1,2-Diisoheptadecanoyl-sn-glycerol <-> UDP + Monoglucosyl-1,2 diisoheptadecanoylglycerol in the cytosol. isoheptadecanoyl-UDP-glucosyltransferase (monoglucosyl), no gene assigned.
- UDP-glucose + Monoglucosyl-1,2 diisoheptadecanoylglycerol <-> UDP + Diglucosyl-1,2 diisoheptadecanoylglycerol in the cytosol. isoheptadecanoyl-UDP-glucosyltransferase (diglucosyl), no gene assigned.
- Glycerol-3-phosphate + fa12coa -> CoA + 1-anteisoheptadecanoyl-sn-glycerol 3-phosphate in the cytosol. anteisoheptadecanoyl-glycerol-3-phosphate O-acyltransferase (EC 2.3.1.15), no gene assigned.
- fa12coa + 1-anteisoheptadecanoyl-sn-glycerol 3-phosphate -> H+ + CoA + 1,2-dianteisoheptadecanoyl-sn-glycerol 3-phosphate in the cytosol. anteisoheptadecanoyl-1-acylglycerol-3-phosphate O-acyltransferase (EC 2.3.1.51), no gene assigned.
- CTP + 1,2-dianteisoheptadecanoyl-sn-glycerol 3-phosphate <-> PPi + H+ + CDP-1,2-dianteisoheptadecanoylglycerol in the cytosol. anteisoheptadecanoyl-phosphatidate cytidylyltransferase (EC 2.7.7.41), no gene assigned.
- L-Serine + CDP-1,2-dianteisoheptadecanoylglycerol -> 2 H+ + CMP + Dianteisoheptadecanoylphosphatidylserine in the cytosol. anteisoheptadecanoyl-CDPdiacylglycerol-serine O-phosphatidyltransferase (EC 2.7.8.8), no gene assigned.
- 2 H+ + Dianteisoheptadecanoylphosphatidylserine <-> CO2 + Dianteisoheptadecanoylphosphatidylethanolamine in the cytosol. anteisoheptadecanoyl-phosphatidylserine decarboxylase (EC 4.1.1.65), no gene assigned.
- Glycerol-3-phosphate + CDP-1,2-dianteisoheptadecanoylglycerol <-> CMP + Dianteisoheptadecanoylphosphatidylglycerophosphate in the cytosol. anteisoheptadecanoyl-CDPdiacylglycerol:sn-glycerol-3-phosphate 3-phosphatidyltransferase (EC 2.7.8.5), no gene assigned.
- H2O + Dianteisoheptadecanoylphosphatidylglycerophosphate -> Phosphate + H+ + Dianteisoheptadecanoylphosphatidylglycerol in the cytosol. anteisoheptadecanoyl-Phosphatidylglycerophosphate phosphohydrolase (EC 3.1.3.27), no gene assigned.
- H2O + 1,2-dianteisoheptadecanoyl-sn-glycerol 3-phosphate -> Phosphate + H+ + 1,2-Dianteisoheptadecanoyl-sn-glycerol in the cytosol. anteisoheptadecanoyl-phosphatidic acid phosphatase (EC 3.1.3.4), no gene assigned.
- UDP-glucose + 1,2-Dianteisoheptadecanoyl-sn-glycerol <-> UDP + Monoglucosyl-1,2 dianteisoheptadecanoylglycerol in the cytosol. anteisoheptadecanoyl-UDP-glucosyltransferase (monoglucosyl), no gene assigned.
- UDP-glucose + Monoglucosyl-1,2 dianteisoheptadecanoylglycerol <-> UDP + Diglucosyl-1,2 dianteisoheptadecanoylglycerol in the cytosol. anteisoheptadecanoyl-UDP-glucosyltransferase (diglucosyl), no gene assigned.
- D-fructose-1-phosphate <-> Glycerone-phosphate + D-Glyceraldehyde in the cytosol. D-Fructose 1-phosphate D-glyceraldehyde-3-phosphate-lyase (EC 4.1.2.13), no gene assigned.
- FAD + L-Aspartate + Glycerone-phosphate -> 2 H2O + Phosphate + FADH2 + Quinolinate in the cytosol. L-aspartate oxidase, no gene assigned.
- H+ + PRPP + Quinolinate -> PPi + CO2 + Nicotinate ribonucleotide in the cytosol. Nicotinate-nucleotide:pyrophosphate phosphoribosyltransferase (carboxylating) (EC 2.4.2.19), no gene assigned.
- ATP + Nicotinate ribonucleotide <-> PPi + Deamido-NAD in the cytosol. ATP:nicotinamide-nucleotide adenylyltransferase (EC 2.7.7.18), no gene assigned.
- ATP + NH3 + Deamido-NAD -> PPi + 2 H+ + NAD + AMP in the cytosol. deamido-NAD+:ammonia ligase (AMP-forming) (EC 6.3.1.5), no gene assigned.
- D-Glyceraldehyde [cytosol] <-> D-Glyceraldehyde [extracellular space]. Glyceraldehyde transport via diffusion (extracellular to periplasm), no gene assigned.
- NADPH + L-Tyrosine + S-Adenosyl-L-methionine -> H+ + NADP + L-Methionine + p-Cresol + 5'-Deoxyadenosine + Iminoglycine in the cytosol. 2-iminoacetate synthase (EC 4.1.99.19), no gene assigned.
- H2O + H+ + FAD + Dimethylglycine <-> Formaldehyde + Sarcosine + FADH2 in the cytosol. dimethylglycine dehydrogenase (EC 1.5.99.2), no gene assigned.
- Formaldehyde [cytosol] <-> Formaldehyde [extracellular space]. formaldehyde transport via diffusion (extracellular to periplasm), no gene assigned.
- Tetrahydrofolate + Formaldehyde -> H2O + 5-10-Methylenetetrahydrofolate in the cytosol. formaldehyde thf binding, no gene assigned.
- NADP + 5-10-Methylenetetrahydrofolate <-> NADPH + 5-10-Methenyltetrahydrofolate in the cytosol. 5,10-methylenetetrahydrofolate:NADP+ oxidoreductase (EC 1.5.1.5), no gene assigned.
- H2O + 5-10-Methenyltetrahydrofolate <-> H+ + 10-Formyltetrahydrofolate in the cytosol. 5,10-Methenyltetrahydrofolate 5-hydrolase(decyclizing) (EC 3.5.4.9), no gene assigned.
- dUMP + 5-10-Methylenetetrahydrofolate + FADH2 -> H+ + FAD + Tetrahydrofolate + dTMP in the cytosol. 5,10-methylenetetrahydrofolate,NADPH:dUMP C-methyltransferase (EC 2.1.1.148), no gene assigned.
- NAD + Tetrahydrofolate <-> H+ + NADH + Dihydrofolate in the cytosol. 5,6,7,8-Tetrahydrofolate:NAD+ oxidoreductase (EC 1.5.1.3, 1.5.1.4), no gene assigned.
- H+ + ATP + dTMP <-> ADP + dTDP in the cytosol. ATP:dTMP phosphotransferase (EC 2.7.4.13, 2.7.4.12), no gene assigned.
- ATP + dTDP <-> ADP + TTP in the cytosol. ATP:dTDP phosphotransferase (EC 2.7.4.6), no gene assigned.
- 2 NAD + 2 Reducedferredoxin + 5-Methyltetrahydrofolate <-> 2 NADH + 2 Oxidizedferredoxin + 5-10-Methylenetetrahydrofolate in the cytosol. methylene tetrahydrofolate reductase (bifurcating), no gene assigned.
- H+ + CO2 + Acetyl-CoA + 2 Reducedferredoxin <-> Pyruvate + CoA + 2 Oxidizedferredoxin in the cytosol. pyruvate ferredoxin oxidoreductase (EC 1.2.7.1, 1.2.7.2), no gene assigned.
- Pyruvate + CoA -> Acetyl-CoA + Formate in the cytosol. Acetyl-CoA:formate C-acetyltransferase (EC 2.3.1.54), no gene assigned.
- H+ + Acetyl-CoA + (S)-2-Hydroxyglutarate <-> Acetate + 2-Hydroxyglutaryl-CoA in the cytosol. (E)-Glutaconate CoA-transferase (EC 2.8.3.12), no gene assigned.
- H+ [extracellular space] + Acetate [extracellular space] <-> H+ [cytosol] + Acetate [cytosol]. acetate reversible transport via proton symport (EC 2.A.1.13.-), no gene assigned.
- ATP + Acetate <-> ADP + Acetylphosphate in the cytosol. ATP:acetate phosphotransferase (EC 2.7.2.15, 2.7.2.1), no gene assigned.
- Phosphate + Acetyl-CoA <-> CoA + Acetylphosphate in the cytosol. acetyl-CoA:phosphate acetyltransferase (EC 2.3.1.8), no gene assigned.
- H2O + Glutaconyl-1-CoA <-> 2-Hydroxyglutaryl-CoA in the cytosol. rxn02768 (EC 4.2.1.-, 4.2.1.167), no gene assigned.
- ATP + Formate + GAR -> Phosphate + H+ + ADP + N-Formyl-GAR in the cytosol. glycinamide ribonucleotide transformylase (EC 2.1.2.-), no gene assigned.
- H2O + ATP + L-Glutamine + N-Formyl-GAR -> Phosphate + H+ + ADP + L-Glutamate + 5'-Phosphoribosylformylglycinamidine in the cytosol. 5'-Phosphoribosylformylglycinamide:L-glutamine amido-ligase (ADP-forming) (EC 6.3.5.3), no gene assigned.
- NAD + 2 L-Glutamate <-> H+ + 2-Oxoglutarate + NADH + L-Glutamine in the cytosol. L-glutamate:NAD+ oxidoreductase (transaminating) (EC 1.4.1.14), no gene assigned.
- 2-Oxoglutarate + Ornithine <-> L-Glutamate + L-Glutamate5-semialdehyde in the cytosol. L-Ornithine:2-oxo-acid aminotransferase (EC 2.6.1.13), no gene assigned.
- 2-Oxoglutarate + beta-Alanine <-> L-Glutamate + 3-Oxopropanoate in the cytosol. beta-alanine:2-oxoglutarate aminotransferase (EC 2.6.1.19, 2.6.1.55), no gene assigned.
- 2-Oxoglutarate + 5-Aminopentanoate <-> L-Glutamate + 5-Oxopentanoate in the cytosol. 5-Aminopentanoate:2-oxoglutarate aminotransferase (EC 2.6.1.48), no gene assigned.
- H+ [extracellular space] + L-Glutamate [extracellular space] <-> H+ [cytosol] + L-Glutamate [cytosol]. GLUt2, no gene assigned.
- 2-Oxoglutarate + Cadaverine <-> H2O + L-Glutamate + Piperideine in the cytosol. Cadaverine aminotranferase, no gene assigned.
- 2 H2O + NAD + Piperideine <-> 2 H+ + NADH + 5-Aminopentanoate in the cytosol. Piperideine dehydrogenase (EC 1.5.1.-), no gene assigned.
- H2O + NAD + 5-Oxopentanoate <-> 2 H+ + NADH + Glutarate in the cytosol. glutarate-semialdehyde:NAD+ oxidoreductase (EC 1.2.1.20), no gene assigned.
- H+ + ATP + CoA + Glutarate <-> Phosphate + ADP + Glutaryl-CoA in the cytosol. Glutarate:CoA ligase (ADP-forming) (EC 6.2.1.6), no gene assigned.
- H+ + FAD + Glutaryl-CoA <-> FADH2 + Glutaconyl-1-CoA in the cytosol. glutaryl-coa dehydrogenase, no gene assigned.
- NADP + CoA + 3-Oxopropanoate <-> H+ + NADPH + Malonyl-CoA in the cytosol. 3-oxopropanoate:NADP+ oxidoreductase (CoA-malonylating) (EC 1.2.1.18), no gene assigned.
- 17 H+ + 12 NADPH + 6 Malonyl-CoA + Isovaleryl-CoA -> 5 H2O + 12 NADP + 6 CO2 + 7 CoA + fa11 in the cytosol. b-ketoacyl synthetase (Iso-C17:0), no gene assigned.
- ATP + CoA + fa11 -> PPi + AMP + fa11coa in the cytosol. FACOAL170(ISO) (EC 6.2.1.3), no gene assigned.
- 17 H+ + 12 NADPH + 6 Malonyl-CoA + 2-Methylbutyryl-CoA -> 5 H2O + 12 NADP + 6 CO2 + 7 CoA + fa12 in the cytosol. b-ketoacyl synthetase (Anteiso-C17:0), no gene assigned.
- ATP + CoA + fa12 -> PPi + AMP + fa12coa in the cytosol. FACOAL170(anteiso) (EC 6.2.1.3), no gene assigned.
- 3 H+ + 2 NADPH + Malonyl-CoA + Palmitoyl-CoA -> H2O + 2 NADP + CO2 + CoA + strcoa in the cytosol. fatty-acyl-CoA synthase (n-C18:0CoA), no gene assigned.
- NAD + (S)-2-Hydroxyglutarate <-> H+ + 2-Oxoglutarate + NADH in the cytosol. (S)-alpha-hydroxyglutarate dehydrogenase (EC 1.1.1.399), no gene assigned.
- 2-Oxoglutarate + Taurine -> L-Glutamate + Sulfoacetaldehyde in the cytosol. Taurine:2-oxoglutarate aminotransferase (EC 2.6.1.55), no gene assigned.
- Na+ [extracellular space] + L-Glutamine [extracellular space] <-> L-Glutamine [cytosol] + Na+ [cytosol]. Na+ Glutamine symporter, encoded by k141_68288_134_1480.